Coenzymes and prosthetic groups in Bacillus kribbensis DSM 17871
Subsystem of EMBL GEMs Bacillus kribbensis DSM 17871, a genome-scale metabolic model of Bacillus kribbensis DSM 17871. It holds 3 reactions and 2 genes.
The model file names no subsystems; reactions are grouped by the subsystem or pathway that their identifiers have in BiGG, VMH, KEGG or MetaCyc, so a group may be only a fragment of its pathway.

1. Uroporphyrinogen methyltransferase (UPP3MT_2), EC 2.1.1.107
   2 S-Adenosyl-L-methionine + Uroporphyrinogen III => 2 S-Adenosyl-L-homocysteine + 2 H+ + Dihydrosirohydrochlorin  (cytosol)
   Genes: WP_026693480.1

2. Sirohydrochlorin dehydrogenase  NAD (SHCHD2_1), EC 1.3.1.76
   NAD+ + Dihydrosirohydrochlorin => H+ + NADH + Sirohydrochlorin  (cytosol)

3. Sirohydrochlorin ferrochetalase (SHCHF_2), EC 4.99.1.4
   Fe2+ + Sirohydrochlorin => 2 H+ + Siroheme  (cytosol)
   Genes: WP_026693481.1

Genes: WP_026693481.1, WP_026693480.1